# Protein modification > methylation > type-I arginine N-methyltransferase (PRMT10)

Organism: Tarenaya hassleriana
Source: MapMan bin assignment (PLAZA 5.0)

Genes assigned to this bin (1):
- THA.LOC104809006

Identifier: 18.10.2
Parent bin: Protein modification > methylation
